Organism: Roseimaritima ulvae. Proteins placed by automatic annotation (unreviewed entries).

Sub-pathway: 7,8-diaminononanoate from 8-amino-7-oxononanoate (SAM route)
Step 1 of 1: adenosylmethionine--8-amino-7-oxononanoate transaminase (EC 2.6.1.62). Genes: bioA (UC8_30160, A0A5B9QPQ9)
  (8S)-8-amino-7-oxononanoate + S-adenosyl-L-methionine = S-adenosyl-4-methylsulfanyl-2-oxobutanoate + (7R,8S)-7,8-diammoniononanoate [RHEA:16861]

Sub-pathway: biotin from 7,8-diaminononanoate
Step 1 of 2: dethiobiotin synthase (EC 6.3.3.3). Genes: bioD1 (UC8_20450, A0A5B9R1G2)
  (7R,8S)-7,8-diammoniononanoate + CO2 + ATP = (4R,5S)-dethiobiotin + ADP + phosphate + 3 H(+) [RHEA:15805]
  (7R,8S)-8-amino-7-(carboxyamino)nonanoate + ATP = (4R,5S)-dethiobiotin + ADP + phosphate + H(+) [RHEA:63684]
Step 2 of 2: biotin synthase (EC 2.8.1.6). Genes: bioB (UC8_35200, A0A5B9QQW0)
  (4R,5S)-dethiobiotin + (sulfur carrier)-SH + 2 reduced [2Fe-2S]-[ferredoxin] + 2 S-adenosyl-L-methionine = (sulfur carrier)-H + biotin + 2 5'-deoxyadenosine + 2 L-methionine + 2 oxidized [2Fe-2S]-[ferredoxin] [RHEA:22060]

Pathway: biotin biosynthesis (cofactor biosynthesis) in Roseimaritima ulvae.
